Polypeptide chain elongation in Colwellia psychrerythraea

Class: Protein biosynthesis. Proteins placed by automatic annotation (unreviewed entries).

Other members. Genes: efp (ND2E_0446, A0A099K8G7)
